1-deoxy-D-xylulose 5-phosphate biosynthesis in Planococcus plakortidis

Class: Metabolic intermediate biosynthesis. Proteins placed by automatic annotation (unreviewed entries).

Sub-pathway: 1-deoxy-D-xylulose 5-phosphate from D-glyceraldehyde 3-phosphate and pyruvate
Step 1 of 1: 1-deoxy-D-xylulose-5-phosphate synthase (EC 2.2.1.7). Genes: dxs (BBI15_03430, A0A1C7E6H6)
  D-glyceraldehyde 3-phosphate + pyruvate + H(+) = 1-deoxy-D-xylulose 5-phosphate + CO2 [RHEA:12605]
